Histidine metabolism - Pygoscelis adeliae (Adelie penguin)
KEGG pathway padl00340
Organism: Pygoscelis adeliae (Adelie penguin) (Eukaryotes > Animals > Birds > other Neoaves)
Projected from a reference pathway through KEGG orthologs, so not all of it need apply to this organism.
Only part of this genome's gene assignments is listed here.
Class: Metabolism > Amino acid metabolism

## Histidine degradation, histidine => N-formiminoglutamate => glutamate (module M00045, complete in this genome)
1. L-Histidine => Urocanate. L-Histidine <=> Urocanate + Ammonia (R01168, EC 4.3.1.3). Catalysed by histidine ammonia-lyase: HAL (103914631).
2. Urocanate => 4-Imidazolone-5-propanoate. 4-Imidazolone-5-propanoate <=> Urocanate + H2O (R02914, EC 4.2.1.49). Catalysed by urocanate hydratase: UROC1 (103921897).
3. 4-Imidazolone-5-propanoate => N-Formimino-L-glutamate. 4-Imidazolone-5-propanoate + H2O <=> N-Formimino-L-glutamate (R02288, EC 3.5.2.7). Catalysed by imidazolonepropionase: AMDHD1 (103914664).
4. N-Formimino-L-glutamate => N-Formyl-L-glutamate. Reaction R02286.
5. N-Formyl-L-glutamate => L-Glutamate. Reaction R00525.
Alternative to steps 4-5: N-Formimino-L-glutamate <=> L-Glutamate. 5-Formiminotetrahydrofolate + L-Glutamate <=> Tetrahydrofolate + N-Formimino-L-glutamate (R02287, EC 2.1.2.5). Catalysed by glutamate formiminotransferase / formiminotetrahydrofolate cyclodeaminase: FTCD (103914216).

## Further reactions
beta-Alanyl-N(pi)-methyl-L-histidine => N(pi)-Methyl-L-histidine. beta-Alanyl-N(pi)-methyl-L-histidine + H2O <=> beta-Alanine + N(pi)-Methyl-L-histidine (R03288, EC 3.4.13.20). Catalysed by beta-Ala-His dipeptidase: CNDP1 (103924881).
Imidazole-4-acetaldehyde => Imidazole-4-acetate. Imidazole-4-acetaldehyde + NAD+ + H2O <=> Imidazole-4-acetate + NADH + H+ (R04065, EC 1.2.1.3). Catalysed by aldehyde dehydrogenase (NAD+): 103913706, ALDH2 (103925670); aldehyde dehydrogenase family 9 member A1: ALDH9A1 (103914112); aldehyde dehydrogenase family 7 member A1: ALDH7A1 (103914477).
N-Formyl-L-aspartate => L-Aspartate. N-Formyl-L-aspartate + H2O <=> Formate + L-Aspartate (R00526, EC 3.5.1.15). Catalysed by aspartoacylase: ASPA (103920790).
Carnosine => L-Histidine. Carnosine + H2O <=> beta-Alanine + L-Histidine (R01166, EC 3.4.13.18, 3.4.13.20). Catalysed by beta-Ala-His dipeptidase: CNDP1; cytosolic nonspecific dipeptidase: CNDP2 (103924880).
L-Histidine => Histamine. L-Histidine <=> Histamine + CO2 (R01167, EC 4.1.1.22). Catalysed by histidine decarboxylase: HDC (103922735).
Histamine => N-Methylhistamine. S-Adenosyl-L-methionine + Histamine <=> S-Adenosyl-L-homocysteine + N-Methylhistamine (R02155, EC 2.1.1.8). Catalysed by histamine N-methyltransferase: 103912632.
N-Methylhistamine => Methylimidazole acetaldehyde. N-Methylhistamine + H2O + Oxygen <=> Methylimidazole acetaldehyde + Ammonia + Hydrogen peroxide (R04674, EC 1.4.3.4). Catalysed by monoamine oxidase: 103912595, 103912610.
Methylimidazole acetaldehyde => Methylimidazoleacetic acid. Methylimidazole acetaldehyde + NAD+ + H2O <=> Methylimidazoleacetic acid + NADH + H+ (R04996, EC 1.2.1.5). Catalysed by aldehyde dehydrogenase (NAD(P)+): 103923776.
Carnosine => beta-Alanyl-N(pi)-methyl-L-histidine. S-Adenosyl-L-methionine + Carnosine <=> S-Adenosyl-L-homocysteine + beta-Alanyl-N(pi)-methyl-L-histidine (R02144, EC 2.1.1.22). Catalysed by carnosine N-methyltransferase: CARNMT1 (103920372); carnosine N-methyltransferase: 103912631.

## Modules complete in this genome
Histidine degradation, histidine => N-formiminoglutamate => glutamate (M00045)
